Organism: Marchantia polymorpha
Source: MapMan bin assignment (PLAZA 5.0)

Genes assigned to this bin (1):
- Mapoly0060s0062

MapMan bin: Protein homeostasis > ubiquitin-proteasome system > ubiquitin-fold protein conjugation > SUMO conjugation (sumoylation) > SUMO E3 ligase activities > E3 ligase (SIZ1)
Identifier: 19.2.2.2.4.1
Parent bin: Protein homeostasis > ubiquitin-proteasome system > ubiquitin-fold protein conjugation > SUMO conjugation (sumoylation) > SUMO E3 ligase activities
